A KEGG organism pathway
Organism: Microtus oregoni (creeping vole) (Eukaryotes > Animals > Mammals > Rodents)
The steps and any description are KEGG's general ones. This genome's genes are matched to them by orthology.

[Interactions and regulation (reference wiring, genes placed by orthology)]
  Cxcl9 group (Cxcl9, Cxcl10, Cxcl11, Cxcl12, Cxcl13, Cxcl16, Cxcl14, Xcl1, Cx3cl1, Ccl1, Ccl5, Ccl17, Ccl19, Ccl20, Ccl21, Ccl22, Ccl24, Ccl25, Ccl26, Ccl28, 121460937 [CXCL5_6], 121460953 [PPBP], 121460940 [PF4], 121444922 [CXCL14], 121456609 [CCL2], 121456831 [CCL2], 121456969 [CCL2], 121456864 [CCL4], 121456879 [CCL4], 121456922 [CCL4], 121456991 [CCL4], 121456832 [CCL8], 121456610 [CCL11], 121458428 [CCL27]) activates Cxcr2 group (Cxcr2, Cxcr4, Cxcr5, Cxcr6, Xcr1, Cx3cr1, Ccr8, Ccr6, Ccr9, Ccr4, Ccr7, Ccr10, 121447562 [CXCR1], 121464459 [CCR2], 121464452 [CCR5], 121464505 [CCR3]) by binding.
  Cxcr2 group activates Jak2/Jak3 and Gnai3 group (Gnai3, Gnai2, 121434752 [GNAI], 121437910 [GNAI], 121458947 [GNAI]).
  Cxcr2 group is linked to Gnaq (relation type not given).
  Jak2/Jak3 activates Stat2 group (Stat2, Stat3, Stat5b, 121442179 [STAT1], 121458866 [STAT1]) by phosphorylation.
  Gnai3 group inhibits Adcy1 group (Adcy1, Adcy2, Adcy4, Adcy5, Adcy6, Adcy7, Adcy8, Adcy9, 121439713 [ADCY3], 121439725 [ADCY3]).
  Gnai3 group activates Lyn group (Lyn, Hck, Fgr, Src).
  Gnai3 group dissociates from Gnb2 group (Gnb2, Gnb3, Gnb4, Gnb5, Gng2, Gng3, Gng4, Gng5, Gng7, Gng8, Gng10, Gng11, Gng12, Gng14, Gng13, Gngt1, Gngt2, 121441334 [GNB1], 121443529 [GNB1], 121448045 [GNB1], 121432656 [GNG4], 121452966 [GNG5], 121447476 [GNG11], 121462469 [GNG13]).
  Adcy1 group activates Prkacb/Prkaca via 3',5'-Cyclic AMP.
  Gnb2 group activates Prex1, Pik3ca group (Pik3ca, Pik3cb, Pik3r1, Pik3r2, 121441780 [PIK3CA_B_D], 121448116 [PIK3CA_B_D], 121448002 [PIK3R1_2_3]) and Plcb3 group (Plcb3, Plcb1, Plcb4, Plcb2, Plcg1, Plcg2).
  Pik3ca group indirectly activates Hras/Kras/Nras and 121443525 [PRKCZ]/121448043 [PRKCZ].
  Pik3ca group activates Akt1/Akt3/Akt2 and Prex1 via Phosphatidylinositol-3,4,5-trisphosphate.
  Pik3ca group activates Itk.
  Pik3ca group activates Ptk2 by phosphorylation.
  121443525 [PRKCZ]/121448043 [PRKCZ] activates Mapk3/Mapk1.
  Hras/Kras/Nras activates Raf1/121435346 [BRAF]/121463309 [BRAF].
  Raf1/121435346 [BRAF]/121463309 [BRAF] activates Map2k1 by phosphorylation.
  Map2k1 activates Mapk3/Mapk1 by phosphorylation.
  Prex1 activates Rac1 group (Rac1, Rac2, 121444055 [RAC3], 121444624 [RAC3]).
  Rac1 group indirectly activates 121447291 [PAK1]/121458901 [PAK1].
  Akt1/Akt3/Akt2 acts indirectly on Chuk group (Chuk, Ikbkb, 121437198 [IKBKG], 121440264 [IKBKG]) (phosphorylation).
  Akt1/Akt3/Akt2 inhibits Gsk3a/Gsk3b and Foxo3 by phosphorylation.
  Chuk group phosphorylates Nfkbia/Nfkbib.
  Nfkbia/Nfkbib dissociates from Nfkb1/Rela.
  Itk activates Vav3/Vav1/Vav2.
  Vav3/Vav1/Vav2 activates Rac1 group and Rhoa/121439342 [RHOA].
  Vav3/Vav1/Vav2 indirectly activates Cdc42.
  Cdc42 activates 121447291 [PAK1]/121458901 [PAK1], 121442572 [WAS]/121442675 [WAS] and the complex of Pard3 + 121443525 [PRKCZ]/121448043 [PRKCZ] + Tiam1.
  Rhoa/121439342 [RHOA] activates 121443343 [ROCK1] group (121443343 [ROCK1], 121453250 [ROCK1], 121432519 [ROCK2], 121438936 [ROCK2]).
  Ptk2 activates Pxn by phosphorylation.
  Ptk2 binds Bcar1.
  Bcar1 binds Crk/Crkl.
  Plcb3 group activates D-myo-Inositol 1,4,5-trisphosphate.
  Plcb3 group activates Prkcb/Prkcd via Diacylglycerol.
  Prkcb/Prkcd indirectly activates Ncf1 and Ptk2b.
  Ptk2b activates the complex of Ptk2 + Crk/Crkl + Bcar1 + Pxn.
  Lyn group activates Shc1 group (Shc1, Shc2, Shc4, 121445583 [SHC1], 121445378 [SHC3], 121453450 [SHC3]) and Itk.
  Lyn group activates Pik3ca group, the complex of Dock2 + Elmo1, Ptk2b and Ptk2 by phosphorylation.
  Lyn group is linked to Pik3cg/Pik3r5/Pik3r6 (relation type not given).
  Shc1 group binds Grb2/121463365 [GRB2].
  Grb2/121463365 [GRB2] binds Sos1/Sos2.
  Sos1/Sos2 indirectly activates Hras/Kras/Nras.
  Pik3cg/Pik3r5/Pik3r6 is linked to Phosphatidylinositol-3,4,5-trisphosphate (relation type not given).
  Pik3cg/Pik3r5/Pik3r6 is linked to Itk, Ptk2, Hras/Kras/Nras and 121443525 [PRKCZ]/121448043 [PRKCZ] (relation type not given).
  The complex of Dock2 + Elmo1 activates Rac1 group.
  Ptk2b binds Pxn and Crk/Crkl.
  Gnaq is linked to Plcb3 group (relation type not given).
  Grk1 group (Grk1, Grk3, Grk2, Grk6, Grk5, 121436435 [GRK4_5_6], 121445804 [GRK4_5_6], 121459367 [GRK4_5_6]) phosphorylates Cxcr2 group.
  Tiam1 activates Rac1 group.
  Arrb2/121455237 [ARRB]/121458738 [ARRB] binds Cxcr2 group.
  Diacylglycerol indirectly activates Rasgrp2.
  Rasgrp2 activates Rap1b/121437958 [RAP1A]/121449757 [RAP1A].
  Rap1b/121437958 [RAP1A]/121449757 [RAP1A] indirectly activates Cdc42.
  Calcium cation indirectly activates Rasgrp2.
  Calcium cation activates Prkcb/Prkcd.

[Genes]
  Grk1 (121462291): rhodopsin kinase GRK1 [K00909; EC 2.7.11.14]
  Grk3 (121446010): beta-adrenergic receptor kinase 2 isoform X1 [K00910; EC 2.7.11.15]
  Grk2 (121454366): beta-adrenergic receptor kinase 1 [K00910; EC 2.7.11.15]
  121441780: phosphatidylinositol 4,5-bisphosphate 3-kinase catalytic subunit delta isoform-like [K00922; EC 2.7.1.153]
  121448116: phosphatidylinositol 4,5-bisphosphate 3-kinase catalytic subunit delta isoform isoform X1 [K00922; EC 2.7.1.153]
  Pik3ca (121453059): phosphatidylinositol 4,5-bisphosphate 3-kinase catalytic subunit alpha isoform [K00922; EC 2.7.1.153]
  Pik3cb (121464321): phosphatidylinositol 4,5-bisphosphate 3-kinase catalytic subunit beta isoform isoform X1 [K00922; EC 2.7.1.153]
  Plcg1 (121460138): 1-phosphatidylinositol 4,5-bisphosphate phosphodiesterase gamma-1 isoform X1 [K01116; EC 3.1.4.11]
  Bad (121454562): bcl2-associated agonist of cell death isoform X1 [K02158]
  Nfkb1 (121450269): nuclear factor NF-kappa-B p105 subunit isoform X1 [K02580]
  Nfkbib (121449504): NF-kappa-B inhibitor beta [K02581]
  121448002: phosphatidylinositol 3-kinase regulatory subunit gamma isoform X1 [K02649]
  Pik3r1 (121455952): phosphatidylinositol 3-kinase regulatory subunit alpha isoform X1 [K02649]
  Pik3r2 (121462841): phosphatidylinositol 3-kinase regulatory subunit beta [K02649]
  Hras (121458090): GTPase HRas [K02833]
  Gsk3b (121461919): glycogen synthase kinase-3 beta isoform X1 [K03083; EC 2.7.11.26]
  Sos1 (121432861): son of sevenless homolog 1 isoform X1 [K03099]
  Sos2 (121452307): son of sevenless homolog 2 isoform X1 [K03099]
  121447562: C-X-C chemokine receptor type 1 [K04175]
  121464459: C-C chemokine receptor type 2 [K04177]
  121464505: C-C chemokine receptor type 3 [K04178]
  Ccr4 (121464533): C-C chemokine receptor type 4 [K04179]
  121464452: C-C chemokine receptor type 5 [K04180]
  Ccr6 (121466303): C-C chemokine receptor type 6 [K04181]
  Ccr7 (121442468): C-C chemokine receptor type 7 [K04182]
  Ccr8 (121464517): C-C chemokine receptor type 8 [K04183]
  Ccr9 (121464513): C-C chemokine receptor type 9 [K04184]
  Ccr10 (121442391): C-C chemokine receptor type 10 [K04185]
  Cxcr4 (121446134): C-X-C chemokine receptor type 4 [K04189]
  Cxcr5 (121438219): C-X-C chemokine receptor type 5 [K04190]
  Cxcr6 (121464228): C-X-C chemokine receptor type 6 [K04191]
  Cx3cr1 (121464366): CX3C chemokine receptor 1 [K04192]
  Xcr1 (121464163): XC chemokine receptor 1 [K04193]
  Pard3 (121446866): partitioning defective 3 homolog isoform X1 [K04237]
  Prkacb (121451033): cAMP-dependent protein kinase catalytic subunit beta isoform X1 [K04345; EC 2.7.11.11]
  Prkaca (121455756): cAMP-dependent protein kinase catalytic subunit alpha [K04345; EC 2.7.11.11]
  Gng12 (121434081): guanine nucleotide-binding protein G(I)/G(S)/G(O) subunit gamma-12 [K04347]
  Gng14 (121447130): putative guanine nucleotide-binding protein G(I)/G(S)/G(O) subunit gamma-14 [K04347]
  121437958: ras-related protein Rap-1A [K04353]
  121449757: ras-related protein Rap-1A [K04353]
  Grb2 (121436142): growth factor receptor-bound protein 2 [K04364]
  121463365: growth factor receptor-bound protein 2-like [K04364]
  121435346: serine/threonine-protein kinase B-raf isoform X1 [K04365; EC 2.7.11.1]
  121463309: serine/threonine-protein kinase B-raf isoform X1 [K04365; EC 2.7.11.1]
  Raf1 (121443425): RAF proto-oncogene serine/threonine-protein kinase isoform X1 [K04366; EC 2.7.11.1]
  Map2k1 (121466018): dual specificity mitogen-activated protein kinase kinase 1 [K04368; EC 2.7.12.2]
  Mapk3 (121458143): mitogen-activated protein kinase 3 [K04371; EC 2.7.11.24]
  Mapk1 (121464725): mitogen-activated protein kinase 1 [K04371; EC 2.7.11.24]
  Rac1 (121464919): ras-related C3 botulinum toxin substrate 1 [K04392]
  Cdc42 (121448012): cell division control protein 42 homolog isoform X1 [K04393]
  121447291: serine/threonine-protein kinase PAK 1 [K04409; EC 2.7.11.1]
  121458901: serine/threonine-protein kinase PAK 1 [K04409; EC 2.7.11.1]
  Crk (121456193): adapter molecule crk isoform X1 [K04438]
  Crkl (121464797): crk-like protein [K04438]
  121455237: beta-arrestin-1 isoform X1 [K04439]
  Arrb2 (121456412): beta-arrestin-2 [K04439]
  121458738: beta-arrestin-1-like isoform X1 [K04439]
  Jak2 (121454099): tyrosine-protein kinase JAK2 [K04447; EC 2.7.10.2]
  Akt1 (121434429): RAC-alpha serine/threonine-protein kinase [K04456; EC 2.7.11.1]
  Akt3 (121435875): RAC-gamma serine/threonine-protein kinase isoform X1 [K04456; EC 2.7.11.1]
  Akt2 (121449224): RAC-beta serine/threonine-protein kinase isoform X1 [K04456; EC 2.7.11.1]
  Chuk (121454691): inhibitor of nuclear factor kappa-B kinase subunit alpha isoform X1 [K04467; EC 2.7.11.10]
  121439342: transforming protein RhoA-like isoform X1 [K04513]
  Rhoa (121464173): transforming protein RhoA [K04513]
  121443343: Rho-associated protein kinase 1 [K04514; EC 2.7.11.39]
  121453250: Rho-associated protein kinase 1 [K04514; EC 2.7.11.39]
  121441334: guanine nucleotide-binding protein G(I)/G(S)/G(T) subunit beta-1-like [K04536]
  121443529: guanine nucleotide-binding protein G(I)/G(S)/G(T) subunit beta-1 [K04536]
  121448045: guanine nucleotide-binding protein G(I)/G(S)/G(T) subunit beta-1 [K04536]
  Gnb2 (121445292): guanine nucleotide-binding protein G(I)/G(S)/G(T) subunit beta-2 [K04537]
  Gnb4 (121452935): guanine nucleotide-binding protein subunit beta-4 isoform X1 [K04538]
  Gnb5 (121466217): guanine nucleotide-binding protein subunit beta-5 [K04539]
  Gng3 (121454312): guanine nucleotide-binding protein G(I)/G(S)/G(O) subunit gamma-3 [K04540]
  121432656: guanine nucleotide-binding protein G(I)/G(S)/G(O) subunit gamma-4 [K04541]
  Gng4 (121432753): guanine nucleotide-binding protein G(I)/G(S)/G(O) subunit gamma-4 [K04541]
  Gng5 (121447724): guanine nucleotide-binding protein G(I)/G(S)/G(O) subunit gamma-5 [K04542]
  121452966: guanine nucleotide-binding protein G(I)/G(S)/G(O) subunit gamma-5 [K04542]
  Gng7 (121459792): guanine nucleotide-binding protein G(I)/G(S)/G(O) subunit gamma-7 [K04543]
  Gng8 (121450195): guanine nucleotide-binding protein G(I)/G(S)/G(O) subunit gamma-8 [K04544]
  Gng10 (121451544): guanine nucleotide-binding protein G(I)/G(S)/G(O) subunit gamma-10 [K04545]
  121447476: guanine nucleotide-binding protein G(I)/G(S)/G(O) subunit gamma-11 [K04546]
  Gng11 (121463435): guanine nucleotide-binding protein G(I)/G(S)/G(O) subunit gamma-11 [K04546]
  121462469: guanine nucleotide-binding protein G(I)/G(S)/G(O) subunit gamma-13 [K04547]
  Gng13 (121463952): guanine nucleotide-binding protein G(I)/G(S)/G(O) subunit gamma-13 [K04547]
  Gngt1 (121463507): guanine nucleotide-binding protein G(T) subunit gamma-T1 [K04548]
  Gngt2 (121456481): guanine nucleotide-binding protein G(I)/G(S)/G(O) subunit gamma-T2 [K04549]
  121434752: guanine nucleotide-binding protein G(i) subunit alpha-1 [K04630]
  121437910: guanine nucleotide-binding protein G(i) subunit alpha-3 [K04630]
  Gnai3 (121446778): guanine nucleotide-binding protein G(i) subunit alpha-3 [K04630]
  121458947: guanine nucleotide-binding protein G(i) subunit alpha-1 [K04630]
  Gnai2 (121464390): guanine nucleotide-binding protein G(i) subunit alpha-2 [K04630]
  Gnaq (121454687): guanine nucleotide-binding protein G(q) subunit alpha [K04634]
  Stat3 (121442318): signal transducer and activator of transcription 3 isoform X1 [K04692]
  Nfkbia (121452602): NF-kappa-B inhibitor alpha [K04734]
  Rela (121454688): transcription factor p65 isoform X1 [K04735]
  Cxcr2 (121447623): C-X-C chemokine receptor type 2 [K05050]
  121460940: platelet factor 4 [K05407]
  Cxcl9 (121460869): C-X-C motif chemokine 9 [K05416]
  121460937: C-X-C motif chemokine 5/6 [K05506]
  Xcl1 (121455408): C motif chemokine [K05507]
  Cx3cl1 (121447055): C-X3-C motif chemokine 1 [K05508]
  Ccl19 (121458563): C-C motif chemokine 19 [K05512]
  Ccl28 (121444559): C-C motif chemokine 28 [K05513]
  Ccl1 (121456070): C-C motif chemokine 1 [K05514]
  Src (121460112): proto-oncogene tyrosine-protein kinase Src isoform X1 [K05704; EC 2.7.10.2]
  Ptk2 (121461246): focal adhesion kinase 1 isoform X1 [K05725; EC 2.7.10.2]
  Bcar1 (121446990): breast cancer anti-estrogen resistance protein 1 isoform X1 [K05726]
  Vav3 (121450228): guanine nucleotide exchange factor VAV3 isoform X1 [K05730]
  Vav1 (121459399): proto-oncogene vav [K05730]
  Vav2 (121462677): guanine nucleotide exchange factor VAV2 isoform X1 [K05730]
  Tiam1 (121465285): T-lymphoma invasion and metastasis-inducing protein 1 isoform X1 [K05731]
  121442572: wiskott-Aldrich syndrome protein homolog [K05747]
  121442675: LOW QUALITY PROTEIN: wiskott-Aldrich syndrome protein homolog [K05747]
  Pxn (121445985): paxillin isoform X1 [K05760]
  Lyn (121451525): tyrosine-protein kinase Lyn isoform X1 [K05854; EC 2.7.10.2]
  Plcb3 (121454560): 1-phosphatidylinositol 4,5-bisphosphate phosphodiesterase beta-3 [K05858; EC 3.1.4.11]
  Plcb1 (121460033): 1-phosphatidylinositol 4,5-bisphosphate phosphodiesterase beta-1 isoform X1 [K05858; EC 3.1.4.11]
  Plcb4 (121460541): 1-phosphatidylinositol 4,5-bisphosphate phosphodiesterase beta-4 isoform X1 [K05858; EC 3.1.4.11]
  Plcb2 (121465646): 1-phosphatidylinositol 4,5-bisphosphate phosphodiesterase beta-2 isoform X1 [K05858; EC 3.1.4.11]
  Plcg2 (121447066): 1-phosphatidylinositol 4,5-bisphosphate phosphodiesterase gamma-2 [K05859; EC 3.1.4.11]
  Ptk2b (121455807): focal adhesion kinase 2 [K05871; EC 2.7.10.2]
  Prkcd (121455195): protein kinase C delta type [K06068; EC 2.7.11.13]
  121445583: SHC-transforming protein 1-like [K06279]
  Shc1 (121450478): SHC-transforming protein 1 isoform X1 [K06279]
  Ikbkb (121462326): inhibitor of nuclear factor kappa-B kinase subunit beta [K07209; EC 2.7.11.10]
  121437198: inhibitor of nuclear factor kappa-B kinase subunit gamma [K07210]
  121440264: inhibitor of nuclear factor kappa-B kinase subunit gamma [K07210]
  Itk (121463768): IL2-inducible T-cell kinase [K07363; EC 2.7.10.2]
  Gnb3 (121437224): guanine nucleotide-binding protein G(I)/G(S)/G(T) subunit beta-3 [K07825]
  Gng2 (121438645): guanine nucleotide-binding protein G(I)/G(S)/G(O) subunit gamma-2 [K07826]
  Kras (121466497): GTPase KRas isoform X1 [K07827]
  Nras (121437938): GTPase NRas [K07828]
  Rap1b (121461538): ras-related protein Rap-1b [K07836]
  Rac2 (121461239): ras-related C3 botulinum toxin substrate 2 [K07860]
  121444055: Ras-related C3 botulinum toxin substrate 3 [K07861]
  121444624: Ras-related C3 botulinum toxin substrate 3 [K07861]
  Ncf1 (121446343): neutrophil cytosol factor 1 isoform X1 [K08011]
  Adcy1 (121459308): adenylate cyclase type 1 [K08041; EC 4.6.1.1]
  Adcy2 (121433645): adenylate cyclase type 2 [K08042; EC 4.6.1.1]
  121439713: adenylate cyclase 3 [K08043; EC 4.6.1.1]
  121439725: adenylate cyclase 3 [K08043; EC 4.6.1.1]
  Adcy4 (121434995): adenylate cyclase type 4 [K08044; EC 4.6.1.1]
  Adcy5 (121461694): adenylate cyclase type 5 [K08045; EC 4.6.1.1]
  Adcy6 (121441427): adenylate cyclase type 6 isoform X1 [K08046; EC 4.6.1.1]
  Adcy7 (121446853): adenylate cyclase type 7 [K08047; EC 4.6.1.1]
  Adcy8 (121461516): adenylate cyclase type 8 isoform X1 [K08048; EC 4.6.1.1]
  Adcy9 (121463621): adenylate cyclase type 9 isoform X1 [K08049; EC 4.6.1.1]
  121436435: G protein-coupled receptor kinase [K08291; EC 2.7.11.16]
  121445804: G protein-coupled receptor kinase [K08291; EC 2.7.11.16]
  Grk6 (121453371): G protein-coupled receptor kinase 6 isoform X1 [K08291; EC 2.7.11.16]
  Grk5 (121453996): G protein-coupled receptor kinase 5 isoform X1 [K08291; EC 2.7.11.16]
  121459367: G protein-coupled receptor kinase [K08291; EC 2.7.11.16]
  Gsk3a (121450113): glycogen synthase kinase-3 alpha [K08822; EC 2.7.11.26]
  Fgr (121448177): tyrosine-protein kinase Fgr [K08891; EC 2.7.10.2]
  Hck (121460158): tyrosine-protein kinase HCK isoform X1 [K08893; EC 2.7.10.2]
  Foxo3 (121450039): forkhead box protein O3 [K09408]
  121460953: platelet basic protein [K10029]
  Cxcl12 (121437111): C-X-C motif chemokine 12 [K10031]
  Cxcl13 (121460900): C-X-C motif chemokine 13 [K10032]
  121444922: C-X-C motif chemokine 14 [K10033]
  Cxcl14 (121453404): C-X-C motif chemokine 14 [K10033]
  Cxcl16 (121456727): C-X-C motif chemokine 16 [K10035]
  Jak3 (121462728): tyrosine-protein kinase JAK3 isoform X1 [K11218; EC 2.7.10.2]
  121442179: signal transducer and activator of transcription 1-like [K11220]
  121458866: signal transducer and activator of transcription 1 [K11220]
  Stat2 (121462696): signal transducer and activator of transcription 2 [K11221]
  Stat5b (121442319): signal transducer and activator of transcription 5B isoform X1 [K11224]
  Rasgrp2 (121454202): RAS guanyl-releasing protein 2 isoform X1 [K12361]
  Prex1 (121460208): phosphatidylinositol-3,4,5-trisphosphate-dependent Rac exchanger 1 protein [K12365]
  Elmo1 (121443933): engulfment and cell motility protein 1 isoform X1 [K12366]
  Dock2 (121463761): dedicator of cytokinesis protein 2 [K12367]
  Ccl5 (121457011): C-C motif chemokine 5 [K12499]
  Cxcl10 (121460878): C-X-C motif chemokine 10 [K12671]
  Cxcl11 (121460921): C-X-C motif chemokine 11 [K12672]
  121456864: C-C motif chemokine 4-like isoform X1 [K12964]
  121456879: C-C motif chemokine 4-like isoform X1 [K12964]
  121456922: C-C motif chemokine 4-like isoform X1 [K12964]
  121456991: C-C motif chemokine 4-like [K12964]
  Ccl25 (121465102): C-C motif chemokine 25 [K13072]
  121456609: C-C motif chemokine 2-like isoform X1 [K14624]
  121456831: C-C motif chemokine 12-like [K14624]
  121456969: C-C motif chemokine 12-like [K14624]
  Ccl20 (121447485): C-C motif chemokine 20 [K14625]
  Ccl21 (121458458): C-C motif chemokine 21 [K16062]
  121456832: C-C motif chemokine 8 [K16596]
  121456610: eotaxin-like [K16597]
  121458428: C-C motif chemokine 27 [K16598]
  121432519: Rho-associated protein kinase 2 [K17388; EC 2.7.11.39]
  121438936: Rho-associated protein kinase 2 [K17388; EC 2.7.11.39]
  Shc2 (121459499): SHC-transforming protein 2 [K17447]
  121445378: SHC-transforming protein 3-like [K17448]
  121453450: SHC-transforming protein 3 [K17448]
  Shc4 (121465649): SHC-transforming protein 4 isoform X1 [K17449]
  121443525: atypical protein kinase C zeta type [K18952; EC 2.7.11.13]
  121448043: atypical protein kinase C zeta type [K18952; EC 2.7.11.13]
  Prkcb (121458065): protein kinase C beta type [K19662; EC 2.7.11.13]
  Ccl17 (121446706): C-C motif chemokine 17 [K21083]
  Ccl22 (121447149): C-C motif chemokine 22 [K21095]
  Ccl26 (121444946): C-C motif chemokine 26 [K21096]
  Ccl24 (121446628): C-C motif chemokine 24 [K21097]
  Pik3cg (121452362): phosphatidylinositol 4,5-bisphosphate 3-kinase catalytic subunit gamma isoform [K21289; EC 2.7.1.153]
  Pik3r5 (121456538): phosphoinositide 3-kinase regulatory subunit 5 isoform X1 [K21290]
  Pik3r6 (121456743): phosphoinositide 3-kinase regulatory subunit 6 isoform X1 [K21290]

This pathway is Chemokine signaling pathway - Microtus oregoni (creeping vole).
KEGG pathway morg04062
Class: Organismal Systems > Immune system
